Organism: Panicum hallii
Source: MapMan bin assignment (PLAZA 5.0)

Genes assigned to this bin (2):
- Pahal.8G052300
- Pahal.2G113600

MapMan bin: Protein biosynthesis > translation initiation > Pre-Initiation Complex (PIC) module > eIF2 Met-tRNA binding factor activity > eIF2 Met-tRNA binding factor complex > component eIF2-gamma
Identifier: 17.4.1.2.1.3
Parent bin: Protein biosynthesis > translation initiation > Pre-Initiation Complex (PIC) module > eIF2 Met-tRNA binding factor activity > eIF2 Met-tRNA binding factor complex
